Organism: Gallionella capsiferriformans ES-2. Proteins placed by automatic annotation (unreviewed entries).

Sub-pathway: sulfite from sulfate
Step 2 of 3: adenylyl-sulfate kinase (EC 2.7.1.25). Genes: cysC (Galf_1168, D9SF99)
  adenosine 5'-phosphosulfate + ATP = 3'-phosphoadenylyl sulfate + ADP + H(+) [RHEA:24152]

Pathway: hydrogen sulfide biosynthesis (sulfur metabolism) in Gallionella capsiferriformans ES-2.
